Pathway: Notch signaling pathway - Ornithorhynchus anatinus (platypus)
KEGG pathway oaa04330
Organism: Ornithorhynchus anatinus (platypus) (Eukaryotes > Animals > Mammals > Monotremata)
Derived from the reference map by orthology, which does not show that the pathway is active here.
Class: Environmental Information Processing > Signal transduction

The Notch signaling pathway is an evolutionarily conserved, intercellular signaling mechanism essential for proper embryonic development in all metazoan organisms in the Animal kingdom. The Notch proteins (Notch1-Notch4 in vertebrates) are single-pass receptors that are activated by the Delta (or Delta-like) and Jagged/Serrate families of membrane-bound ligands. They are transported to the plasma membrane as cleaved, but otherwise intact polypeptides. Interaction with ligand leads to two additional proteolytic cleavages that liberate the Notch intracellular domain (NICD) from the plasma membrane. The NICD translocates to the nucleus, where it forms a complex with the DNA binding protein CSL, displacing a histone deacetylase (HDAc)-co-repressor (CoR) complex from CSL. Components of an activation complex, such as MAML1 and histone acetyltransferases (HATs), are recruited to the NICD-CSL complex, leading to the transcriptional activation of Notch target genes.

Interactions and regulation (reference wiring, genes placed by orthology):
* MFNG/LFNG activates and inhibits NOTCH2.
* NOTCH2 activates DTX1 group (DTX1, DTX4, DTX3, DTX2).
* NOTCH2 is linked to RBPJ via Notch intracellular domain.
* RBPJ induces expression of HES1/100079434 [HES5] and PTCRA.
* RBPJ binds SNW1.
* DLL4/DLL1 activates NOTCH2.
* JAG1/JAG2 activates and inhibits NOTCH2.
* ADAM17 activates NOTCH2.
* NUMB inhibits NOTCH2.
* The complex of APH1B + PSEN1/PSEN2 activates NOTCH2.
* The complex of CREBBP/KAT2B/KAT2A + MAML1/MAML3/100080195 [MAML] activates RBPJ.
* DVL3 inhibits NOTCH2.
* The complex of HDAC2/100081366 [HDAC1_2] + CTBP1 inhibits RBPJ.
* HES1 inhibits RBPJ.
* HDAC2/100081366 [HDAC1_2] inhibits RBPJ.
* The complex of HDAC2/100081366 [HDAC1_2] + CIRSR inhibits RBPJ.

Genes:
* DLL4 (100084879): delta-like protein 4-like [K06051]
* DLL1 (100088465): delta-like 1 (Drosophila) [K06051]
* JAG1 (100084421): jagged 1 [K06052]
* JAG2 (100091037): jagged 2 [K06052, K21635]
* MFNG (100093244): beta-1 [K05948; EC 2.4.1.222]
* LFNG (100078922): beta-1 [K05948; EC 2.4.1.222]
* NOTCH2 (100081510): notch 2 [K02599, K20994]
* RBPJ (100083614): suppressor of hairless protein homolog [K06053]
* HES1 (100081083): transcription factor HES-1-A-like [K06054]
* 100079434: transcription factor HES-5-like [K06055]
* PTCRA (100077645): pre T-cell antigen receptor alpha-like [K06056]
* DVL3 (100091980): segment polarity protein dishevelled homolog DVL-3-like [K02353]
* NUMB (100680687): disabled homolog 1-like [K06057]
* DTX1 (100076596): deltex homolog 1 (Drosophila) [K06058; EC 2.3.2.27]
* DTX4 (100074814): protein deltex-4-like [K06058; EC 2.3.2.27]
* DTX3 (100090946): protein deltex-3-like [K06058; EC 2.3.2.27]
* DTX2 (100092577): protein deltex-2-like [K06058; EC 2.3.2.27]
* ADAM17 (100086345): ADAM metallopeptidase domain 17 [K06059; EC 3.4.24.86]
* PSEN1 (100091250): presenilin-1-like [K04505; EC 3.4.23.-]
* PSEN2 (100076299): presenilin 2 (Alzheimer disease 4) [K04522; EC 3.4.23.-]
* APH1B (100091348): gamma-secretase subunit Aph-1b-like [K06172]
* MAML1 (100074347): mastermind-like protein 1-like [K06061]
* MAML3 (100081801): mastermind-like protein 3-like [K06061]
* 100080195: mastermind-like protein 2-like [K06061]
* CREBBP (100080510): CREB-binding protein-like [K04498; EC 2.3.1.48]
* KAT2B (100077074): histone acetyltransferase KAT2B-like [K06062; EC 2.3.1.48]
* KAT2A (100084553): K(lysine) acetyltransferase 2A [K06062; EC 2.3.1.48]
* SNW1 (100073600): SNW domain containing 1 [K06063]
* CTBP1 (100079718): C-terminal-binding protein 1-like [K04496; EC 1.1.1.428]
* CIRSR (100084368): corepressor interacting with RBPJ 1-like [K06066]
* 100081366: histone deacetylase 1-like [K06067; EC 3.5.1.98]
* HDAC2 (100093591): histone deacetylase 2-like [K06067; EC 3.5.1.98]

Compounds on the reference map, across all species:
Notch intracellular domain

Related pathways:
* MAPK signaling pathway
